EMBL GEMs Wolinella succinogenes DSM 1740 DSMZ 1740: genome-scale metabolic model of Wolinella succinogenes DSM 1740 DSMZ 1740
Built automatically with CarveMe from the RefSeq genome (Machado et al. 2018, PMID 30192979).

The model has 1065 reactions, 839 metabolites and 519 genes. Metabolites by compartment: cytosol 586, periplasm 143, extracellular space 110.
The model file names no subsystems; reactions are grouped by the subsystem or pathway that their identifiers have in BiGG, VMH, KEGG or MetaCyc, so a group may be only a fragment of its pathway.

Subsystems (reactions, genes):
- Exchange and demand reactions: 113, 0
- Glycerophospholipid metabolism: 104, 8
- Transport, Inner Membrane: 98, 28
- Cofactor and Prosthetic Group Biosynthesis: 94, 81
- Transport: 50, 42
- Nucleotide Salvage Pathway: 50, 35
- Transport, Outer Membrane Porin: 49, 2
- Cell Envelope Biosynthesis: 36, 20
- Membrane Lipid Metabolism: 31, 12
- Lipopolysaccharide Biosynthesis / Recycling: 31, 17
- Transport, extracellular: 30, 19
- Alternate Carbon Metabolism: 27, 18
- Inorganic Ion Transport and Metabolism: 27, 13
- Tyrosine, Tryptophan, and Phenylalanine Metabolism: 23, 23
- Arginine and proline metabolism: 21, 18
- Purine and Pyrimidine Biosynthesis: 20, 20
- Transport, Outer Membrane: 16, 3
- Valine, leucine, and isoleucine metabolism: 15, 11
- Methionine Metabolism: 14, 12
- Threonine and Lysine Metabolism: 13, 15
- Glycolysis / Gluconeogenesis: 11, 12
- Citric Acid Cycle: 10, 9
- Cysteine Metabolism: 10, 12
- Histidine metabolism: 9, 9
- Oxidative Phosphorylation: 9, 7
- Alanine and Aspartate Metabolism: 8, 11
- Glycine and Serine Metabolism: 8, 7
- Folate Metabolism: 8, 5
- Vitamins and Cofactor Biosynthesis: 6, 4
- Glutamate metabolism: 6, 7
- Pyruvate metabolism: 5, 5
- Amino Acid Metabolism: 5, 4
- Amino acids and related molecules: 5, 5
- Anaplerotic Reactions: 5, 4
- Pentose phosphate pathway: 5, 4
- Murein Biosynthesis: 4, 4
- Nitrogen metabolism: 4, 10
- Reactions with no subsystem: 4, 2
- Fatty Acid Metabolism: 4, 0
- Riboflavin metabolism: 3, 3
- Lysine biosynthesis: 3, 2
- Murein Recycling: 3, 10
- Respiratory chain: 3, 8
- Folate biosynthesis: 3, 2
- Fatty acid activation: 3, 1
- TCA cycle: 3, 8
- Carbohydrates and related molecules: 3, 0
- PHAs Metabolism: 2, 0
- Sulfur metabolism: 2, 1
- Aromatic Compound degradation: 2, 0
- Glycerolipid Synthesis: 2, 1
- Energy Metabolism: 2, 1
- Nitrite metabolism: 2, 2
- Biomass and maintenance functions: 2, 2
- Respiration: 2, 2
- Aminosugars metabolism: 1, 0
- Pyruvate Met: 1, 1
- Thiamine metabolism: 1, 1
- IMP Biosynthesis: 1, 1
- Glycerolipid metabolism: 1, 1
- Tryptophan metabolism: 1, 0
- Phenylalanine, tyrosine and tryptophan biosynthesis: 1, 2
- Fatty acid synthesis: 1, 4
- ROS Detoxification: 1, 1
- Nucleotide Metabolism: 1, 1
- Pyrimidine metabolism: 1, 1
- Purine metabolism: 1, 0
- UTP/CTP de novo Synthesis: 1, 1
- Fatty Acid Degradation: 1, 1
- Fructose and mannose metabolism: 1, 1
- Methane metabolism: 1, 3
- Wood Ljungadhl Pathway: 1, 2
- Central Metabolism: 1, 3
- Glyoxylate Metabolism: 1, 0
- Glyoxylate and dicarboxylate metabolism: 1, 1
- Butanoate metabolism: 1, 1
- Channel-type facilitator: 1, 1
- Polyprenyl Metabolism: 1, 1
- 1 2 Propanediol Catabolism: 1, 0
- NAD Metabolism: 1, 1
- Nitrate Reduction Pathway: 1, 0
- Aromatic Acid Breakdown: 1, 0
- Glycolysis: 1, 4
- Nucleotides and nucleic acids: 1, 3
- Nucleotides: 1, 3
- Oxidoreduction of electron transfer metabolites: 1, 0
- SUCC transport: 1, 1
- FUM transport: 1, 2
- Glycine, serine, alanine, and threonine metabolism: 1, 0
- ATP-driven transport: 1, 5
- Nucleotide interconversion: 1, 1
- Aminosugar metabolism: 1, 1

Biomass reaction Biomass reaction: 0.000215957 10-Formyltetrahydrofolate + 0.497466 L-Alanine + 0.000215957 S-Adenosyl-L-methionine + 0.286451 L-Arginine + 0.233442 L-Asparagine + 0.233442 L-Aspartate + 52.4155 ATP + 0.00504062 Calcium + 0.00504062 Chloride + 0.000557809 Coenzyme A + 9.68419e-05 Co2+ + 0.129292 CTP + 0.000686609 Cu2+ + 0.0886878 L-Cysteine + 0.0253397 DATP + 0.0261638 DCTP + 0.0261638 DGTP + 0.0253397 DTTP + 0.000215957 Flavin adenine dinucleotide oxidized + 0.00650293 Fe2+ + 0.00756142 Fe3+ + 0.254849 L-Glutamine + 0.254849 L-Glutamate + 0.59329 Glycine + 0.208303 GTP + 47.0666 H2O + 0.0917461 L-Histidine + 0.281354 L-Isoleucine + 0.189029 Potassium + 0.436303 L-Leucine + 0.332324 L-Lysine + 0.148832 L-Methionine + 0.00840103 Magnesium + 0.000215957 5,10-Methylenetetrahydrofolate + 0.000669178 Mn2+ + 9.68419e-05 Menaquinol 8 + 0.00177318 Nicotinamide adenine dinucleotide + 0.000432883 Nicotinamide adenine dinucleotide phosphate + 0.179414 L-Phenylalanine + 0.214074 L-Proline + 0.000215957 Pyridoxal 5'-phosphate + 0.000215957 Riboflavin + 0.208977 L-Serine + 0.004201 Sulfate + 0.000215957 5,6,7,8-Tetrahydrofolate + 0.000215957 Thiamine diphosphate + 0.245675 L-Threonine + 0.0550478 L-Tryptophan + 0.133541 L-Tyrosine + 0.0968419 Undecaprenyl-diphospho-N-acetylmuramoyl-(N-acetylglucosamine)-L-ala-D-glu-meso-2,6-diaminopimeloyl-D-ala-D-ala + 0.139553 UTP + 0.409798 L-Valine + 0.000330231 Zinc => 52.2462 ADP + 52.2462 H+ + 52.242 Phosphate + 0.749462 Diphosphate